Ascorbate and aldarate metabolism - Gracilinanus agilis (agile gracile opossum)
KEGG pathway gas00053
Organism: Gracilinanus agilis (agile gracile opossum) (Eukaryotes > Animals > Mammals > Didelphimorphia)
Genes are placed on KEGG's reference pathway by orthology. The organism may not use every step.
Class: Metabolism > Carbohydrate metabolism

Ascorbate biosynthesis, animals, glucose-1P => ascorbate (module M00129, complete in this genome):
1. D-Glucose 1-phosphate => UDP-glucose. UTP + D-Glucose 1-phosphate <=> Diphosphate + UDP-glucose (R00289, EC 2.7.7.9). Catalysed by UTP--glucose-1-phosphate uridylyltransferase: UGP2 (123236883).
2. UDP-glucose => UDP-glucuronate. UDP-glucose + H2O + 2 NAD+ <=> UDP-glucuronate + 2 NADH + 2 H+ (R00286, EC 1.1.1.22). Catalysed by UDPglucose 6-dehydrogenase: UGDH (123251166).
3. UDP-glucuronate <=> beta-D-Glucuronoside. UDP-glucuronate + ROH <=> UDP + beta-D-Glucuronoside (R01383, EC 2.4.1.17). Catalysed by glucuronosyltransferase: 123244788, 123246924, 123246925, 123251536.
4. beta-D-Glucuronoside => D-Glucuronate. H2O + beta-D-Glucuronoside <=> D-Glucuronate + Alcohol (R01478, EC 3.2.1.31). Catalysed by beta-glucuronidase: GUSB (123247475); klotho: KL (123240582).
5. D-Glucuronate <=> L-Gulonate. L-Gulonate + NADP+ <=> D-Glucuronate + NADPH + H+ (R01481, EC 1.1.1.2). Catalysed by alcohol dehydrogenase (NADP+): AKR1A1 (123247837).
6. L-Gulonate <=> L-Gulono-1,4-lactone. L-Gulono-1,4-lactone + H2O <=> L-Gulonate (R02933, EC 3.1.1.17). Catalysed by gluconolactonase: 123239709, 123239710.
7. L-Gulono-1,4-lactone => Ascorbate. L-Gulono-1,4-lactone + Oxygen <=> L-xylo-Hexulonolactone + Hydrogen peroxide (R03184, EC 1.1.3.8). Catalysed by L-gulonolactone oxidase: 123235009. Then: Ascorbate <=> L-xylo-Hexulonolactone (R00647). Non-enzymatic. Alternatively: L-Gulono-1,4-lactone + Oxygen <=> Ascorbate + Hydrogen peroxide (R10053, EC 1.1.3.8). Catalysed by L-gulonolactone oxidase: 123235009.

Further reactions:
- myo-Inositol => D-Glucuronate. myo-Inositol + Oxygen <=> D-Glucuronate + H2O (R01184, EC 1.13.99.1). Catalysed by inositol oxygenase: MIOX (123248475).
- L-Galactose => L-Galactono-1,4-lactone. L-Galactose + NAD+ <=> L-Galactono-1,4-lactone + NADH + H+ (R07675, EC 1.1.1.122). Catalysed by D-threo-aldose 1-dehydrogenase: 123255204.
- UDP-glucuronate => D-Glucuronate. UDP-glucuronate + H2O <=> UDP + D-Glucuronate (R08615, EC 2.4.1.17). Catalysed by glucuronosyltransferase: 123244788, 123246924, 123246925, 123251536.
- D-Glucuronolactone <=> D-Glucarate. D-Glucuronolactone + NAD+ + 2 H2O <=> D-Glucarate + NADH + H+ (R02957, EC 1.2.1.3). Catalysed by aldehyde dehydrogenase (NAD+): ALDH1B1 (123231267), ALDH16A1 (123240712), ALDH3A2 (123244491), ALDH2 (123244921); aldehyde dehydrogenase family 9 member A1: ALDH9A1 (123245877); aldehyde dehydrogenase family 7 member A1: ALDH7A1 (123236124).
- 2,5-Dioxopentanoate <=> 2-Oxoglutarate. 2,5-Dioxopentanoate + NADP+ + H2O <=> 2-Oxoglutarate + NADPH + H+ (R00264, EC 1.2.1.3). Catalysed by aldehyde dehydrogenase (NAD+): ALDH1B1, ALDH16A1, ALDH3A2, ALDH2.

Modules complete in this genome:
- Ascorbate biosynthesis, animals, glucose-1P => ascorbate (M00129)
